Anthocyanin biosynthesis (pelargonidin 3-O-glucoside, cyanidin 3-O-glucoside)

Organism: Zea mays ver5
Source: Plant Reactome R-ZMY-1119440; GO: anthocyanin-containing compound biosynthetic process (GO:0009718)

Inferred computationally, by protein orthology, from the curated rice pathway; names of forms and residue numbers follow that pathway's proteins.

Part of: Secondary metabolism

Steps (the source gives no order):

Reaction 1: leucopelargonidin+alpha-ketoglutarate+O2->pelargonidin+succinate+CO2+H2O
Reaction: leucopelargonidin + 2OG + O2 -> pelargonidin + SUCCA + CO2 + H2O
Location: cytosol
Where:
  leucopelargonidin = cis-3,4-leucopelargonidin
  2OG = 2-oxoglutarate(2-)
  pelargonidin = pelargonidin chloride
  SUCCA = succinate(2-)

Reaction 2: Leucocyanidin oxygenase
Reaction: leucocyanidin + 2OG + O2 -> cyanidin + SUCCA + CO2 + H2O
Location: cytosol
Catalyst: Zm00001eb229190, 2-oxoglutarate-dependent dioxygenase activity (EC 1.14.11)
Where:
  cyanidin = cyanidin cation

Members (1): Zm00001eb229190